Arginine and proline metabolism in Prevotella intermedia 17
Subsystem of AGORA2 Prevotella intermedia 17, a genome-scale metabolic model of Prevotella intermedia 17, version 2.01. It holds 13 reactions and 8 genes.
Reactions are grouped by the subsystem they have in other AGORA2 strains.

- 1-Pyrroline-4-hydroxy-2-carboxylate + Water + proton ⇌ 2,5-Dioxopentanoate + Ammonium in the cytoplasm. 1-Pyrroline-4-hydroxy-2-carboxylate aminohydrolase (decyclizing) (EC 3.5.4.22), encoded by g.26179.CDS.1577.
- N(2)-acetyl-L-ornithine + Carbamoyl phosphate → N-Acetyl-L-citrulline + hydrogenphosphate in the cytoplasm. N-acetylornithine carbamoyltransferase (EC 2.1.3.9), encoded by g.26179.CDS.1132.
- S-Adenosyl-L-methionine + proton ⇌ S-Adenosylmethioninamine + Carbon dioxide in the cytoplasm. Adenosylmethionine Decarboxylase (EC 4.1.1.50), no gene assigned.
- L-arginine + proton → agmatinium(2+) + Carbon dioxide in the cytoplasm. arginine decarboxylase (EC 4.1.1.19), encoded by g.26179.CDS.898.
- agmatinium(2+) + Water → N-Carbamoylputrescine + Ammonium in the cytoplasm. Agmantine deiminase (EC 3.5.3.12), encoded by g.26179.CDS.2118.
- Water + 2 proton + N-Carbamoylputrescine → Carbon dioxide + Ammonium + Putrescine in the cytoplasm. N-Carbamoylputrescine amidase (EC 3.5.1.53), no gene assigned.
- agmatinium(2+) + Water → Putrescine + Urea in the cytoplasm. agmatinase (EC 3.5.3.11), encoded by g.26179.CDS.2088.
- Water + 2 proton + Urea → Carbon dioxide + 2 Ammonium in the cytoplasm. urease (EC 3.5.1.5), encoded by g.26179.CDS.2210.
- gamma-glutamyl-gamma-butyraldehyde + Water + Nicotinamide adenine dinucleotide phosphate ⇌ gamma-glutamyl-gamma aminobutyric acid + 2 proton + Nicotinamide adenine dinucleotide phosphate - reduced in the cytoplasm. gamma-glutamyl-gamma aminobutyric acid dehydrogenase (EC 1.2.1.-), encoded by g.26179.CDS.2424.
- gamma-glutamyl-gamma-butyraldehyde + Water + Nicotinamide adenine dinucleotide ⇌ gamma-glutamyl-gamma aminobutyric acid + 2 proton + Nicotinamide adenine dinucleotide - reduced in the cytoplasm. Gamma-glutamyl-gamma aminobutyric acid dehydrogenase, NAD (EC 1.2.1.-), encoded by g.26179.CDS.2424.
- 5-Methylthioadenosine + Water → 5-Methylthio-D-ribose + Adenine in the cytoplasm. methylthioadenosine nucleosidase (EC 3.2.2.16), encoded by g.26179.CDS.2097 and g.26179.CDS.2097.
- Water + N-succinyl-L-citrulline → L-citrulline + proton + Succinate in the cytoplasm. N-succinyl-L-citrulline desuccinylase (spontaneous), no gene assigned.
- Ornithine + Succinate → Water + N2-Succinyl-L-ornithine in the cytoplasm. putative succinylornthine synthesis (hypothetical reaction), no gene assigned.

Genes: g.26179.CDS.1577, g.26179.CDS.1132, g.26179.CDS.2118, g.26179.CDS.2088, g.26179.CDS.898, g.26179.CDS.2424, g.26179.CDS.2097, g.26179.CDS.2210